EMBL GEMs Bacillus hemicellulosilyticus JCM 9152: Transport, Inner Membrane
Organism: Bacillus hemicellulosilyticus JCM 9152
93 reactions and 50 genes.
The model file names no subsystems; reactions are grouped by the subsystem or pathway that their identifiers have in BiGG, VMH, KEGG or MetaCyc, so a group may be only a fragment of its pathway.

- 2-dodecanoyl-sn-glycerol 3-phosphate [periplasm] => 2-dodecanoyl-sn-glycerol 3-phosphate [cytosol]. 2-Acyl-sn-glycero-3-phosphatidate (n-C12:0) transporter via facilitated diffusion (periplasm), no gene assigned.
- 2-tetradecanoyl-sn-glycerol 3-phosphate [periplasm] => 2-tetradecanoyl-sn-glycerol 3-phosphate [cytosol]. 2-Acyl-sn-glycero-3-phosphatidate (n-C14:0) transporter via facilitated diffusion (periplasm), no gene assigned.
- 2-octadecanoyl-sn-glycerol 3-phosphate [periplasm] => 2-octadecanoyl-sn-glycerol 3-phosphate [cytosol]. 2-Acyl-sn-glycero-3-phosphatidate (n-C18:0) transporter via facilitated diffusion (periplasm), no gene assigned.
- 2-octadec-11-enoyl-sn-glycerol 3-phosphate [periplasm] => 2-octadec-11-enoyl-sn-glycerol 3-phosphate [cytosol]. 2-Acyl-sn-glycero-3-phosphatidate (n-C18:1) transporter via facilitated diffusion (periplasm), no gene assigned.
- 2-Acyl-sn-glycero-3-phosphoethanolamine (n-C12:0) [periplasm] => 2-Acyl-sn-glycero-3-phosphoethanolamine (n-C12:0) [cytosol]. 2-Acyl-sn-glycero-3-phosphoethanolamine (n-C12:0) transporter via facilitated diffusion (periplasm), no gene assigned.
- 2-Acyl-sn-glycero-3-phosphoethanolamine (n-C16:0) [periplasm] => 2-Acyl-sn-glycero-3-phosphoethanolamine (n-C16:0) [cytosol]. 2-Acyl-sn-glycero-3-phosphoethanolamine (n-C16:0) transporter via facilitated diffusion (periplasm), no gene assigned.
- 2-Acyl-sn-glycero-3-phosphoethanolamine (n-C16:1) [periplasm] => 2-Acyl-sn-glycero-3-phosphoethanolamine (n-C16:1) [cytosol]. 2-Acyl-sn-glycero-3-phosphoethanolamine (n-C16:1) transporter via facilitated diffusion (periplasm), no gene assigned.
- 2-Acyl-sn-glycero-3-phosphoethanolamine (n-C18:0) [periplasm] => 2-Acyl-sn-glycero-3-phosphoethanolamine (n-C18:0) [cytosol]. 2-Acyl-sn-glycero-3-phosphoethanolamine (n-C18:0) transporter via facilitated diffusion (periplasm), no gene assigned.
- 2-Acyl-sn-glycero-3-phosphoethanolamine (n-C18:1) [periplasm] => 2-Acyl-sn-glycero-3-phosphoethanolamine (n-C18:1) [cytosol]. 2-Acyl-sn-glycero-3-phosphoethanolamine (n-C18:1) transporter via facilitated diffusion (periplasm), no gene assigned.
- H+ [periplasm] + 2-Dehydro-D-gluconate [periplasm] => H+ [cytosol] + 2-Dehydro-D-gluconate [cytosol]. 2DHGLCNkt tpp, no gene assigned.
- H+ [periplasm] + 4-Hydroxybenzaldehyde [periplasm] => H+ [cytosol] + 4-Hydroxybenzaldehyde [cytosol]. 4-hydroxybenzoaldehyde transport in via proton symport  (periplasm), no gene assigned.
- H+ [periplasm] + 4-Hydroxyphenylacetate [periplasm] => H+ [cytosol] + 4-Hydroxyphenylacetate [cytosol]. 4 hydroxyphenylacetate transport in via proton symport periplasm, encoded by WP_052015828.1.
- H+ [periplasm] + 4-Hydroxy-L-threonine [periplasm] <=> 4-Hydroxy-L-threonine [cytosol] + H+ [cytosol]. 4-hydroxy-L-threonine transport, no gene assigned.
- Phosphoenolpyruvate [cytosol] + N-Acetyl-D-glucosamine [periplasm] => N-Acetyl-D-glucosamine 6-phosphate [cytosol] + Pyruvate [cytosol]. N-Acetyl-D-glucosamine transport via PEP:Pyr PTS  (periplasm), encoded by WP_035341533.1 and WP_035345502.1.
- Acetate [periplasm] + H+ [periplasm] <=> Acetate [cytosol] + H+ [cytosol]. Acetate reversible transport via proton symport (periplasm), encoded by WP_035347028.1.
- Adenosine [periplasm] + H+ [periplasm] <=> Adenosine [cytosol] + H+ [cytosol]. Adenosine transport in via proton symport (periplasm), no gene assigned.
- L-Aspartate [periplasm] + 2 H+ [periplasm] => L-Aspartate [cytosol] + 2 H+ [cytosol]. Aspartate transport via proton symport (2 H) (periplasm), encoded by WP_035347028.1.
- ATP [cytosol] + H2O [cytosol] + Butanesulfonate [periplasm] => ADP [cytosol] + Butanesulfonate [cytosol] + H+ [cytosol] + Phosphate [cytosol]. Butanesulfonate transport via ABC system (periplasm), encoded by WP_035341822.1 and WP_035343007.1 and WP_035343009.1.
- H+ [periplasm] + Benzaldehyde [periplasm] => H+ [cytosol] + Benzaldehyde [cytosol]. Benzaldehyde transport in via proton symport (periplasm), no gene assigned.
- H+ [periplasm] + Benzoate [periplasm] => H+ [cytosol] + Benzoate [cytosol]. Benzoate transport in via proton symport (periplasm), encoded by WP_035347028.1.
- Phosphoenolpyruvate [cytosol] + Cellobiose [extracellular space] => Pyruvate [cytosol] + 6pgg c [cytosol]. Cellobiose transport via PEPPyr PTS, no gene assigned.
- CO2 [periplasm] <=> CO2 [cytosol]. CO2 transporter via diffusion (periplasm), spontaneous (no gene).
- Co2+ [cytosol] + H+ [periplasm] + Potassium [periplasm] => H+ [cytosol] + Potassium [cytosol] + Co2+ [periplasm]. Cobalt transport out via proton antiporter (periplasm), no gene assigned.
- ATP [cytosol] + H2O [cytosol] + Chromate [periplasm] => ADP [cytosol] + H+ [cytosol] + Phosphate [cytosol] + Chromate [cytosol]. Chromate transport via ABC system (periplasm), encoded by WP_035339823.1 and WP_035339825.1 and WP_035339827.1 and WP_035339829.1.
- Cytosine [periplasm] + H+ [periplasm] => Cytosine [cytosol] + H+ [cytosol]. Cytosine transport in via proton symport (periplasm), encoded by WP_035342052.1.
- Cytidine [periplasm] + H+ [periplasm] <=> Cytidine [cytosol] + H+ [cytosol]. Cytidine transport in via proton symport (periplasm), no gene assigned.
- D-Alanine [periplasm] + H+ [periplasm] => D-Alanine [cytosol] + H+ [cytosol]. D-alanine transport in via proton symport (periplasm), no gene assigned.
- Ethanol [periplasm] <=> Ethanol [cytosol]. Ethanol reversible transport via diffusion (periplasm), spontaneous (no gene).
- ATP [cytosol] + CoA [cytosol] + H+ [periplasm] + Isobutyrate [periplasm] => AMP [cytosol] + H+ [cytosol] + Diphosphate [cytosol] + Isobutyryl-CoA [cytosol]. Fatty-acid--CoA ligase (isobutanoate transport via vectoral Co-A coupling), encoded by WP_052016046.1.
- ATP [cytosol] + CoA [cytosol] + Butyrate (n-C4:0) [periplasm] + H+ [periplasm] => AMP [cytosol] + Butanoyl-CoA [cytosol] + H+ [cytosol] + Diphosphate [cytosol]. Fatty-acid--CoA ligase (butanoate transport via vectoral Co-A coupling), encoded by WP_052016046.1.
- ATP [cytosol] + CoA [cytosol] + H+ [periplasm] + 3-Methylbutanoic acid [periplasm] => AMP [cytosol] + H+ [cytosol] + Diphosphate [cytosol] + Isovaleryl-CoA [cytosol]. Fatty-acid--CoA ligase (isovalerate transport via vectoral Co-A coupling), encoded by WP_052016046.1.
- GTP [cytosol] + H2O [cytosol] + Fe2+ [periplasm] => Fe2+ [cytosol] + GDP [cytosol] + H+ [cytosol] + Phosphate [cytosol]. Iron (II) transport via ABC system (GTP) (periplasm), encoded by WP_035343578.1.
- GTP [cytosol] + H2O [cytosol] + Fe3+ [periplasm] => Fe3+ [cytosol] + GDP [cytosol] + H+ [cytosol] + Phosphate [cytosol]. Iron (III) transport via ABC system (GTP) (periplasm), encoded by WP_035343578.1.
- Enterochelin [cytosol] + H+ [periplasm] => H+ [cytosol] + Enterochelin [periplasm]. Enterochelin transport (secretion), no gene assigned.
- Formate [cytosol] => Formate [periplasm]. Formate transport via diffusion (cytoplasm to periplasm), no gene assigned.
- Fumarate [periplasm] + 2 H+ [periplasm] => Fumarate [cytosol] + 2 H+ [cytosol]. Fumarate transport via proton symport (2 H) (periplasm), encoded by WP_035347028.1.
- ATP [cytosol] + H2O [cytosol] + Sn-Glycero-3-phosphocholine [periplasm] => ADP [cytosol] + Sn-Glycero-3-phosphocholine [cytosol] + H+ [cytosol] + Phosphate [cytosol]. Sn-glycerol-3-phosphocholine transport via ABC system (periplasm), encoded by (WP_035339966.1 and WP_035340952.1 and WP_035343319.1 and WP_052015996.1) or (WP_035339966.1 and WP_035343319.1 and WP_035346512.1 and WP_052015996.1) or (WP_035339966.1 and WP_035346512.1 and WP_052015656.1 and WP_052015996.1).
- ATP [cytosol] + H2O [cytosol] + Sn-Glycero-3-phosphoethanolamine [periplasm] => ADP [cytosol] + Sn-Glycero-3-phosphoethanolamine [cytosol] + H+ [cytosol] + Phosphate [cytosol]. Sn-glycerol-3-phosphoethanolamine transport via ABC system (periplasm), encoded by (WP_035339966.1 and WP_035340952.1 and WP_035343319.1 and WP_052015996.1) or (WP_035339966.1 and WP_035343319.1 and WP_035346512.1 and WP_052015996.1) or (WP_035339966.1 and WP_035346512.1 and WP_052015656.1 and WP_052015996.1).
- ATP [cytosol] + H2O [cytosol] + Glycerophosphoglycerol [periplasm] => ADP [cytosol] + Glycerophosphoglycerol [cytosol] + H+ [cytosol] + Phosphate [cytosol]. Sn-glycerol-3-phosphoglycerol transport via ABC system (periplasm), encoded by (WP_035339966.1 and WP_035340952.1 and WP_035343319.1 and WP_052015996.1) or (WP_035339966.1 and WP_035343319.1 and WP_035346512.1 and WP_052015996.1) or (WP_035339966.1 and WP_035346512.1 and WP_052015656.1 and WP_052015996.1).
- ATP [cytosol] + H2O [cytosol] + Sn-Glycero-3-phospho-1-inositol [periplasm] => ADP [cytosol] + Sn-Glycero-3-phospho-1-inositol [cytosol] + H+ [cytosol] + Phosphate [cytosol]. Sn-glycerol-3-phosphoethanolamine transport via ABC system (periplasm), encoded by (WP_035339966.1 and WP_035340952.1 and WP_035343319.1 and WP_052015996.1) or (WP_035339966.1 and WP_035343319.1 and WP_035346512.1 and WP_052015996.1) or (WP_035339966.1 and WP_035346512.1 and WP_052015656.1 and WP_052015996.1).
- ATP [cytosol] + H2O [cytosol] + Glycerophosphoserine [periplasm] => ADP [cytosol] + Glycerophosphoserine [cytosol] + H+ [cytosol] + Phosphate [cytosol]. Sn-glycerol-3-phosphoserine transport via ABC system (periplasm), encoded by (WP_035339966.1 and WP_035340952.1 and WP_035343319.1 and WP_052015996.1) or (WP_035339966.1 and WP_035343319.1 and WP_035346512.1 and WP_052015996.1) or (WP_035339966.1 and WP_035346512.1 and WP_052015656.1 and WP_052015996.1).
- ATP [cytosol] + H2O [cytosol] + D-Galactose [periplasm] => ADP [cytosol] + D-Galactose [cytosol] + H+ [cytosol] + Phosphate [cytosol]. D-galactose transport via ABC system (periplasm) (EC 3.6.3.17), encoded by WP_035345696.1 and WP_035345698.1 and WP_035345700.1 and WP_081728061.1.
- D-Galacturonate [periplasm] + H+ [periplasm] <=> D-Galacturonate [cytosol] + H+ [cytosol]. D-galacturonate transport via proton symport, reversible (periplasm), encoded by WP_035343417.1.
- ATP [cytosol] + H2O [cytosol] + D-Glucose [periplasm] => ADP [cytosol] + D-Glucose [cytosol] + H+ [cytosol] + Phosphate [cytosol]. D-glucose transport via ABC system (periplasm) (EC 3.6.3.17), encoded by WP_035341564.1 and WP_081727879.1 and WP_081727900.1 and WP_081727901.1.
- D-Glucuronate [periplasm] + H+ [periplasm] <=> D-Glucuronate [cytosol] + H+ [cytosol]. D-glucuronate transport via proton symport, reversible (periplasm), encoded by WP_035343417.1.
- ATP [cytosol] + H2O [cytosol] + Glycerol 3-phosphate [periplasm] => ADP [cytosol] + Glycerol 3-phosphate [cytosol] + H+ [cytosol] + Phosphate [cytosol]. Sn-Glycerol 3-phosphate transport via ABC system (periplasm) (EC 3.6.3.20), encoded by (WP_035339966.1 and WP_035340952.1 and WP_035343319.1 and WP_052015996.1) or (WP_035339966.1 and WP_035343319.1 and WP_035346512.1 and WP_052015996.1) or (WP_035339966.1 and WP_035346512.1 and WP_052015656.1 and WP_052015996.1).
- Glycerol [cytosol] <=> Glycerol [periplasm]. Glycerol transport via channel (periplasm), spontaneous (no gene).
- Guanosine [periplasm] + H+ [periplasm] => Guanosine [cytosol] + H+ [cytosol]. Guanosine transport in via proton symport (periplasm), no gene assigned.
- H2O [periplasm] <=> H2O [cytosol]. H2O transport via diffusion (periplasm), spontaneous (no gene).
- H2 [periplasm] <=> H2 [cytosol]. Hydrogen transport diffusion (periplasm), spontaneous (no gene).
- H+ [periplasm] + L-Histidine [periplasm] <=> H+ [cytosol] + L-Histidine [cytosol]. L-histidine reversible transport via proton symport (periplasm), encoded by WP_035343393.1.
- Lactose [cytosol] + H+ [periplasm] => H+ [cytosol] + Lactose [periplasm]. Lactose transport via proton aniport (periplasm), encoded by WP_035339643.1.
- 2 H+ [periplasm] + L-Malate [periplasm] => 2 H+ [cytosol] + L-Malate [cytosol]. Malate transport via proton symport (2 H) (periplasm), encoded by WP_035347028.1.
- Methanol [periplasm] <=> Methanol [cytosol]. Methanol reversible transport via diffusion (periplasm), spontaneous (no gene).
- ATP [cytosol] + H2O [cytosol] + Methanesulfonate [periplasm] => ADP [cytosol] + H+ [cytosol] + Methanesulfonate [cytosol] + Phosphate [cytosol]. Methanesulfonate transport via ABC system (periplasm), encoded by (WP_035341822.1 and WP_035343007.1 and WP_035343009.1) or (WP_035341822.1 and WP_081728084.1 and WP_081728085.1).
- Nickel [cytosol] + H+ [periplasm] + Potassium [periplasm] => H+ [cytosol] + Potassium [cytosol] + Nickel [periplasm]. Nickel transport out via antiport (periplasm), no gene assigned.
- ATP [cytosol] + H2O [cytosol] + 1,2-didodecanoyl-sn-glycerol 3-phosphate [cytosol] => ADP [cytosol] + H+ [cytosol] + Phosphate [cytosol] + 1,2-didodecanoyl-sn-glycerol 3-phosphate [periplasm]. Phosphatidate transport via ABC system (n-C12:0, periplasm), encoded by WP_035344439.1 or WP_035346341.1.
- ATP [cytosol] + H2O [cytosol] + 1,2-ditetradecanoyl-sn-glycerol 3-phosphate [cytosol] => ADP [cytosol] + H+ [cytosol] + Phosphate [cytosol] + 1,2-ditetradecanoyl-sn-glycerol 3-phosphate [periplasm]. Phosphatidate transport via ABC system (n-C14:0, periplasm), encoded by WP_035344439.1 or WP_035346341.1.
- ATP [cytosol] + H2O [cytosol] + 1,2-dihexadecanoyl-sn-glycerol 3-phosphate [cytosol] => ADP [cytosol] + H+ [cytosol] + Phosphate [cytosol] + 1,2-dihexadecanoyl-sn-glycerol 3-phosphate [periplasm]. Phosphatidate transport via ABC system (n-C16:0, periplasm), encoded by WP_035344439.1 or WP_035346341.1.
- ATP [cytosol] + H2O [cytosol] + 1,2-dioctadecanoyl-sn-glycerol 3-phosphate [cytosol] => ADP [cytosol] + H+ [cytosol] + Phosphate [cytosol] + 1,2-dioctadecanoyl-sn-glycerol 3-phosphate [periplasm]. Phosphatidate transport via ABC system (n-C18:0, periplasm), encoded by WP_035344439.1 or WP_035346341.1.
- ATP [cytosol] + H2O [cytosol] + 1,2-dioctadec-11-enoyl-sn-glycerol 3-phosphate [cytosol] => ADP [cytosol] + H+ [cytosol] + Phosphate [cytosol] + 1,2-dioctadec-11-enoyl-sn-glycerol 3-phosphate [periplasm]. Phosphatidate transport via ABC system (n-C18:1, periplasm), encoded by WP_035344439.1 or WP_035346341.1.
- ATP [cytosol] + H2O [cytosol] + Phosphatidylethanolamine (didodecanoyl, n-C12:0) [cytosol] => ADP [cytosol] + H+ [cytosol] + Phosphate [cytosol] + Phosphatidylethanolamine (didodecanoyl, n-C12:0) [periplasm]. Phosphatidylethanolamine transport via ABC system (n-C12:0, periplasm), encoded by WP_035344439.1 or WP_035346341.1.
- ATP [cytosol] + H2O [cytosol] + Phosphatidylethanolamine (ditetradecanoyl, n-C14:0) [cytosol] => ADP [cytosol] + H+ [cytosol] + Phosphate [cytosol] + Phosphatidylethanolamine (ditetradecanoyl, n-C14:0) [periplasm]. Phosphatidylethanolamine transport via ABC system (n-C14:0, periplasm), encoded by WP_035344439.1 or WP_035346341.1.
- ATP [cytosol] + H2O [cytosol] + Phosphatidylethanolamine (dihexadecanoyl, n-C16:0) [cytosol] => ADP [cytosol] + H+ [cytosol] + Phosphate [cytosol] + Phosphatidylethanolamine (dihexadecanoyl, n-C16:0) [periplasm]. Phosphatidylethanolamine transport via ABC system (n-C16:0, periplasm), encoded by WP_035344439.1 or WP_035346341.1.
- ATP [cytosol] + H2O [cytosol] + Phosphatidylethanolamine (dihexadec-9enoyl, n-C16:1) [cytosol] => ADP [cytosol] + H+ [cytosol] + Phosphate [cytosol] + Phosphatidylethanolamine (dihexadec-9enoyl, n-C16:1) [periplasm]. Phosphatidylethanolamine transport via ABC system (n-C16:1, periplasm), encoded by WP_035344439.1 or WP_035346341.1.
- ATP [cytosol] + H2O [cytosol] + Phosphatidylethanolamine (dioctadecanoyl, n-C18:0) [cytosol] => ADP [cytosol] + H+ [cytosol] + Phosphate [cytosol] + Phosphatidylethanolamine (dioctadecanoyl, n-C18:0) [periplasm]. Phosphatidylethanolamine transport via ABC system (n-C18:0, periplasm), encoded by WP_035344439.1 or WP_035346341.1.
- ATP [cytosol] + H2O [cytosol] + Phosphatidylethanolamine (dioctadec-11-enoyl, n-C18:1) [cytosol] => ADP [cytosol] + H+ [cytosol] + Phosphate [cytosol] + Phosphatidylethanolamine (dioctadec-11-enoyl, n-C18:1) [periplasm]. Phosphatidylethanolamine transport via ABC system (n-C18:1, periplasm), encoded by WP_035344439.1 or WP_035346341.1.
- ATP [cytosol] + H2O [cytosol] + Phosphatidylglycerophosphate (dihexadec-9-enoyl, n-C16:1) [cytosol] => ADP [cytosol] + H+ [cytosol] + Phosphate [cytosol] + Phosphatidylglycerophosphate (dihexadec-9-enoyl, n-C16:1) [periplasm]. Phosphatidylglycerophosphate transport via ABC system (n-C16:1, periplasm), encoded by WP_035344439.1 or WP_035346341.1.
- Sodium [periplasm] + Propionate (n-C3:0) [periplasm] => Sodium [cytosol] + Propionate (n-C3:0) [cytosol]. Na+/Propionate symporter (periplasm), no gene assigned.
- H+ [periplasm] + L-Proline [periplasm] <=> H+ [cytosol] + L-Proline [cytosol]. L-proline reversible transport via proton symport (periplasm), encoded by WP_035343393.1.
- ATP [cytosol] + H2O [cytosol] + Putrescine [periplasm] => ADP [cytosol] + H+ [cytosol] + Phosphate [cytosol] + Putrescine [cytosol]. Putrescine transport via ABC system (periplasm) (EC 3.6.3.31), encoded by WP_052015656.1.
- ATP [cytosol] + H2O [cytosol] + D-Ribose [periplasm] => ADP [cytosol] + H+ [cytosol] + Phosphate [cytosol] + D-Ribose [cytosol]. D-ribose transport via ABC system (periplasm) (EC 3.6.3.17), encoded by WP_035344290.1 or (WP_035345696.1 and WP_035345698.1 and WP_081728061.1) or (WP_035344908.1 and WP_035346805.1 and WP_081727841.1 and WP_081728151.1) or (WP_035345696.1 and WP_035345698.1 and WP_035345700.1 and WP_081728061.1).
- Phosphoenolpyruvate [cytosol] + Salicin [periplasm] => Pyruvate [cytosol] + Salicin 6-phosphate [cytosol]. Salicin transport via PEPPyr  periplasm, no gene assigned.
- ATP [cytosol] + H2O [cytosol] + Sulfite [periplasm] => ADP [cytosol] + H+ [cytosol] + Phosphate [cytosol] + Sulfite [cytosol]. Sulfite transport via ABC system (periplasm), encoded by WP_035339823.1 and WP_035339825.1 and WP_035339827.1 and WP_035339829.1.
- H+ [periplasm] + L-Tyrosine [periplasm] <=> H+ [cytosol] + L-Tyrosine [cytosol]. L-tyrosine reversible transport via proton symport (periplasm), encoded by WP_035339686.1 or WP_035343393.1.
- H+ [periplasm] + 4-Hydroxybenzoate [periplasm] <=> 4-Hydroxybenzoate [cytosol] + H+ [cytosol]. UHBZ1t LPAREN pp RPAREN, no gene assigned.
- H+ [periplasm] + Uridine [periplasm] <=> H+ [cytosol] + Uridine [cytosol]. Uridine transport in via proton symport (periplasm), no gene assigned.
- H+ [periplasm] + L-Xylulose [periplasm] => H+ [cytosol] + L-Xylulose [cytosol]. L-xylulose transport in via proton symport (periplasm), encoded by WP_035341068.1 and WP_035341070.1 and WP_035345876.1.
- 4-Aminobutanoate [periplasm] + H+ [periplasm] => 4-Aminobutanoate [cytosol] + H+ [cytosol]. 4-aminobutyrate transport in via proton symport (periplasm), encoded by WP_035343393.1.
- 4-Aminobutanoate [cytosol] + L-Glutamate [periplasm] <=> L-Glutamate [cytosol] + 4-Aminobutanoate [periplasm]. 4-aminobutyrate/glutamate antiport (periplasm), no gene assigned.
- L-Arabinose [periplasm] + H+ [periplasm] <=> L-Arabinose [cytosol] + H+ [cytosol]. L-arabinose transport via proton symport (periplasm), encoded by WP_081728009.1.
- L-Arabinose [cytosol] + H+ [periplasm] => H+ [cytosol] + L-Arabinose [periplasm]. L-arabinose transport via proton antiport (periplasm), encoded by WP_035339643.1.
- ATP [cytosol] + L-Cysteine [cytosol] + H2O [cytosol] => ADP [cytosol] + H+ [cytosol] + Phosphate [cytosol] + L-Cysteine [periplasm]. L-cysteine export via ABC system (cytoplasm to periplasm) (EC 3.6.3.21), encoded by WP_035341417.1 and WP_035341420.1.
- ATP [cytosol] + H2O [cytosol] + L-Cysteine [periplasm] => ADP [cytosol] + L-Cysteine [cytosol] + H+ [cytosol] + Phosphate [cytosol]. L-cysteine uptake via ABC system (periplasm) (EC 3.6.3.21), no gene assigned.
- L-Cysteine [cytosol] => L-Cysteine [periplasm]. L-cysteine export via facilitated transport, encoded by WP_035340294.1.
- H+ [periplasm] + D Arabinose [periplasm] => H+ [cytosol] + D Arabinose [cytosol]. D-arabinose transport via proton symport (periplasm), encoded by WP_081728009.1.
- H+ [periplasm] + D Arabinose [cytosol] => H+ [cytosol] + D Arabinose [periplasm]. D-arabinose transport via proton antiport (periplasm), encoded by WP_035339643.1 or WP_035346394.1.
- ATP [cytosol] + Reduced glutathione [cytosol] + H2O [cytosol] => ADP [cytosol] + H+ [cytosol] + Phosphate [cytosol] + Reduced glutathione [periplasm]. Glutathione export via ABC system (cytoplasm to periplasm), encoded by WP_035341589.1 or (WP_035341417.1 and WP_035341420.1).
- ATP [cytosol] + H2O [cytosol] + Reduced glutathione [periplasm] => ADP [cytosol] + Reduced glutathione [cytosol] + H+ [cytosol] + Phosphate [cytosol]. Reduced glutathione via ABC system (periplasm), no gene assigned.
- H+ [periplasm] + Melibiose [periplasm] => H+ [cytosol] + Melibiose [cytosol]. Melibiose transport in via symport (periplasm), no gene assigned.
- Melibiose [cytosol] + H+ [periplasm] => H+ [cytosol] + Melibiose [periplasm]. Melibiose transport in via antiport (periplasm), encoded by WP_035339643.1.
- 2 H+ [periplasm] + Succinate [periplasm] => 2 H+ [cytosol] + Succinate [cytosol]. Succinate transport via proton symport (2 H) (periplasm), encoded by WP_035347028.1.
- Succinate [cytosol] + H+ [periplasm] => H+ [cytosol] + Succinate [periplasm]. Succinate transport out via proton antiport (periplasm), no gene assigned.

Genes: WP_052015828.1, WP_035343393.1, WP_035341533.1, WP_035345502.1, WP_035347028.1, WP_081728009.1, WP_035339643.1, WP_035341822.1, WP_035343007.1, WP_035343009.1, WP_035339823.1, WP_035339825.1, WP_035339827.1, WP_035339829.1, WP_035342052.1, WP_035341417.1, WP_035341420.1, WP_035340294.1, WP_035346394.1, WP_052016046.1, WP_035343578.1, WP_035339966.1, WP_035340952.1, WP_035343319.1, WP_052015996.1, WP_035346512.1, WP_052015656.1, WP_035345696.1, WP_035345698.1, WP_035345700.1, WP_081728061.1, WP_035343417.1, WP_035341564.1, WP_081727879.1, WP_081727900.1, WP_081727901.1, WP_035341589.1, WP_081728084.1, WP_081728085.1, WP_035344439.1, WP_035346341.1, WP_035344290.1, WP_035344908.1, WP_035346805.1, WP_081727841.1, WP_081728151.1, WP_035339686.1, WP_035341068.1, WP_035341070.1, WP_035345876.1